Glycine, serine and threonine metabolism - Mangrovimonas cancribranchiae
KEGG pathway mcaa00260
Organism: Mangrovimonas cancribranchiae (Prokaryotes > Bacteria > Bacteroidota > Mangrovimonas)
The steps and any description are KEGG's general ones. This genome's genes are matched to them by orthology.
Only part of this genome's gene assignments is listed here.
Class: Metabolism > Amino acid metabolism

[Glycine cleavage system (module M00621, complete in this genome)]
1) Glycine + Lipoylprotein <=> [Protein]-S8-aminomethyldihydrolipoyllysine + CO2 (R03425, EC 1.4.4.2). Catalysed by glycine cleavage system P protein (glycine dehydrogenase): gcvP (R3L15_02060).
2) [Protein]-S8-aminomethyldihydrolipoyllysine + Tetrahydrofolate <=> Dihydrolipoylprotein + 5,10-Methylenetetrahydrofolate + Ammonia (R04125, EC 2.1.2.10). Catalysed by glycine cleavage system T protein (aminomethyltransferase): gcvT (R3L15_06795).
3) Dihydrolipoylprotein => Lipoylprotein. Dihydrolipoylprotein + NAD+ <=> Lipoylprotein + NADH + H+ (R03815, EC 1.8.1.4). Catalysed by dihydrolipoyl dehydrogenase: lpdA (R3L15_05345), lpdA (R3L15_07060).
4) From the substrate of step 2: Glycine + Tetrahydrofolate => Ammonia + 5,10-Methylenetetrahydrofolate. Glycine + Tetrahydrofolate + NAD+ <=> 5,10-Methylenetetrahydrofolate + Ammonia + CO2 + NADH + H+ (R01221, EC 1.4.1.27). Catalysed by glycine cleavage system P protein (glycine dehydrogenase): gcvP; dihydrolipoyl dehydrogenase: lpdA; glycine cleavage system T protein (aminomethyltransferase): gcvT; glycine cleavage system H protein: gcvH (R3L15_11580).

[Threonine biosynthesis, aspartate => homoserine => threonine (module M00018, partly present)]
1) L-Aspartate => 4-Phospho-L-aspartate. ATP + L-Aspartate <=> ADP + 4-Phospho-L-aspartate (R00480, EC 2.7.2.4). Catalysed by bifunctional aspartokinase / homoserine dehydrogenase 1: thrA (R3L15_06770), thrA (R3L15_10810).
2) 4-Phospho-L-aspartate => L-Aspartate 4-semialdehyde. Reaction R02291.
3) L-Aspartate 4-semialdehyde <=> L-Homoserine. L-Homoserine + NAD+ <=> L-Aspartate 4-semialdehyde + NADH + H+ (R01773, EC 1.1.1.3). Catalysed by bifunctional aspartokinase / homoserine dehydrogenase 1: thrA. Alternatively: L-Homoserine + NADP+ <=> L-Aspartate 4-semialdehyde + NADPH + H+ (R01775, EC 1.1.1.3). Catalysed by bifunctional aspartokinase / homoserine dehydrogenase 1: thrA.
4) L-Homoserine => O-Phospho-L-homoserine. Reaction R01771.
5) O-Phospho-L-homoserine => L-Threonine. O-Phospho-L-homoserine + H2O <=> L-Threonine + Orthophosphate (R01466, EC 4.2.3.1). Catalysed by threonine synthase: thrC (R3L15_06780).

[Further reactions]
* Glycine <=> L-Serine. 5,10-Methylenetetrahydrofolate + Glycine + H2O <=> Tetrahydrofolate + L-Serine (R00945, EC 2.1.2.1). Catalysed by glycine hydroxymethyltransferase: glyA (R3L15_07230).
* L-Serine => Pyruvate. L-Serine <=> Pyruvate + Ammonia (R00220, EC 4.3.1.19). Catalysed by threonine dehydratase: ilvA (R3L15_10840).
* 3-Phosphonooxypyruvate <=> O-Phospho-L-serine. O-Phospho-L-serine + 2-Oxoglutarate <=> 3-Phosphonooxypyruvate + L-Glutamate (R04173, EC 2.6.1.52). Catalysed by phosphoserine aminotransferase: serC (R3L15_05725).
* L-Threonine => 2-Oxobutanoate. L-Threonine <=> 2-Oxobutanoate + Ammonia (R00996, EC 4.3.1.19). Catalysed by threonine dehydratase: ilvA.
* L-Serine => L-Tryptophan. L-Serine + Indoleglycerol phosphate <=> L-Tryptophan + D-Glyceraldehyde 3-phosphate + H2O (R02722, EC 4.2.1.20). Catalysed by tryptophan synthase alpha chain: trpA (R3L15_08945).
* 2-Phospho-D-glycerate <=> 3-Phospho-D-glycerate (R01518, EC 5.4.2.12). Catalysed by 2,3-bisphosphoglycerate-independent phosphoglycerate mutase: gpmI (R3L15_01830).

[Modules complete in this genome]
* Glycine cleavage system (M00621)
